Pathway: Carbon fixation pathways in prokaryotes - Corynebacterium provencense
KEGG pathway cpre00720
Organism: Corynebacterium provencense (Prokaryotes > Bacteria > Actinomycetota > Corynebacterium)
The steps and any description are KEGG's general ones. This genome's genes are matched to them by orthology.
Class: Metabolism > Energy metabolism

Phosphate acetyltransferase-acetate kinase pathway, acetyl-CoA => acetate (module M00579, complete in this genome)
1) Acetyl-CoA <=> Acetyl phosphate. Acetyl-CoA + Orthophosphate <=> CoA + Acetyl phosphate (R00230, EC 2.3.1.8). Catalysed by phosphate acetyltransferase: pta (Csp1_22910).
2) Acetyl phosphate <=> Acetate. ATP + Acetate <=> ADP + Acetyl phosphate (R00315, EC 2.7.2.1). Catalysed by acetate kinase: ackA (Csp1_22900).

Reductive citrate cycle (Arnon-Buchanan cycle) (module M00173, partly present)
1) Acetyl-CoA => Pyruvate. Reaction R01196 or R10866. No gene is listed for this step.
2) Pyruvate => Phosphoenolpyruvate. ATP + Pyruvate + H2O <=> AMP + Phosphoenolpyruvate + Orthophosphate (R00199, EC 2.7.9.2). Catalysed by pyruvate, water dikinase: ppsA_1 (Csp1_21430).
3) Phosphoenolpyruvate => Oxaloacetate. Orthophosphate + Oxaloacetate <=> H2O + Phosphoenolpyruvate + CO2 (R00345, EC 4.1.1.31). Catalysed by phosphoenolpyruvate carboxylase: ppc (Csp1_13770).
* Alternative to steps 2-3: Pyruvate => Oxaloacetate. ATP + Pyruvate + HCO3- <=> ADP + Orthophosphate + Oxaloacetate (R00344, EC 6.4.1.1). Catalysed by pyruvate carboxylase: cfiB (Csp1_21800).
4) Oxaloacetate => (S)-Malate. (S)-Malate + NAD+ <=> Oxaloacetate + NADH + H+ (R00342, EC 1.1.1.37). Catalysed by malate dehydrogenase: mdh (Csp1_19090).
5) (S)-Malate <=> Fumarate. (S)-Malate <=> Fumarate + H2O (R01082, EC 4.2.1.2). Catalysed by fumarate hydratase, class II: fumC (Csp1_09650).
6) Fumarate <=> Succinate. Quinone + Succinate <=> Hydroquinone + Fumarate (R02164, EC 1.3.5.1). Catalysed by succinate dehydrogenase flavoprotein subunit: frdA_1 (Csp1_05020); succinate dehydrogenase iron-sulfur subunit: frdB (Csp1_05030); succinate dehydrogenase cytochrome b subunit: Csp1_05010.
7) Succinate => Succinyl-CoA. Reaction R00405. No gene is listed for this step.
8) Succinyl-CoA => 2-Oxoglutarate. Reaction R01197. No gene is listed for this step.
9) 2-Oxoglutarate => Isocitrate. Isocitrate + NADP+ <=> 2-Oxoglutarate + CO2 + NADPH + H+ (R00267, EC 1.1.1.42). Catalysed by isocitrate dehydrogenase: icd (Csp1_07170).
10) Isocitrate => cis-Aconitate. Isocitrate <=> cis-Aconitate + H2O (R01900, EC 4.2.1.3). Catalysed by aconitate hydratase: acn (Csp1_14060).
11) cis-Aconitate => Citrate. Citrate <=> cis-Aconitate + H2O (R01325, EC 4.2.1.3). Catalysed by aconitate hydratase: acn.
12) Citrate => (3S)-Citryl-CoA. Reaction R01322. No gene is listed for this step.
13) (3S)-Citryl-CoA => Oxaloacetate + Acetyl-CoA. Reaction R00354. No gene is listed for this step.

Further reactions
* Acetyl-CoA => Malonyl-CoA. ATP + Acetyl-CoA + HCO3- <=> ADP + Orthophosphate + Malonyl-CoA (R00742, EC 6.4.1.2). Catalysed by acetyl-CoA carboxylase, biotin carboxylase subunit: accC_3 (Csp1_26500); acetyl-CoA carboxylase biotin carboxyl carrier protein: accB (Csp1_26510).
* Acetoacetyl-CoA => Acetyl-CoA. 2 Acetyl-CoA <=> CoA + Acetoacetyl-CoA (R00238, EC 2.3.1.9). Catalysed by acetyl-CoA C-acetyltransferase: Csp1_08480, fadI (Csp1_15460), fadA (Csp1_24540).
* 10-Formyltetrahydrofolate => 5,10-Methenyltetrahydrofolate. 5,10-Methenyltetrahydrofolate + H2O <=> 10-Formyltetrahydrofolate + H+ (R01655, EC 3.5.4.9). Catalysed by methylenetetrahydrofolate dehydrogenase (NADP+) / methenyltetrahydrofolate cyclohydrolase: folD (Csp1_07060).
* 5,10-Methenyltetrahydrofolate => 5,10-Methylenetetrahydrofolate. 5,10-Methylenetetrahydrofolate + NADP+ <=> 5,10-Methenyltetrahydrofolate + NADPH (R01220, EC 1.5.1.5). Catalysed by methylenetetrahydrofolate dehydrogenase (NADP+) / methenyltetrahydrofolate cyclohydrolase: folD.
* 5,10-Methylenetetrahydrofolate => 5-Methyltetrahydrofolate. 5-Methyltetrahydrofolate + NAD+ <=> 5,10-Methylenetetrahydrofolate + NADH + H+ (R07168, EC 1.5.1.54). Catalysed by methylenetetrahydrofolate reductase (NADH): metF (Csp1_16610).

Modules complete in this genome
* Phosphate acetyltransferase-acetate kinase pathway, acetyl-CoA => acetate (M00579)
